Organism: Dioscorea dumetorum
Source: MapMan bin assignment (PLAZA 5.0)

Genes assigned to this bin (5):
DDU314G0462, DDU378G0004, DDU407G0719, DDU465G0013, DDU556G1160

MapMan bin: RNA biosynthesis > transcriptional regulation > NIN-like  transcription factor superfamily > transcription factor (NLP)
Identifier: 15.5.6.2
Parent bin: RNA biosynthesis > transcriptional regulation > NIN-like  transcription factor superfamily
